# Cell cycle organisation > mitosis and meiosis > sister chromatid separation > cohesin regulator complex

Organism: Citrus clementina
Source: MapMan bin assignment (PLAZA 5.0)

Cell cycle organisation > mitosis and meiosis > sister chromatid separation > cohesin regulator complex > component SMC1/TTN8 (1):
- LOC18046613 (structural maintenance of chromosomes protein 1)

Cell cycle organisation > mitosis and meiosis > sister chromatid separation > cohesin regulator complex > component SMC3/TTN7 (1):
- LOC18033843 (structural maintenance of chromosomes protein 3)

Cell cycle organisation > mitosis and meiosis > sister chromatid separation > cohesin regulator complex > mitotic-specific Kleisin-type component SCC1 (3):
LOC18044545, LOC18050363, LOC18052983

Cell cycle organisation > mitosis and meiosis > sister chromatid separation > cohesin regulator complex > meiotic-specific Kleisin-type component SYN1 (1):
LOC18045225

Cell cycle organisation > mitosis and meiosis > sister chromatid separation > cohesin regulator complex > component SCC3 (1):
LOC18047875

Identifier: 13.3.4.1
Parent bin: Cell cycle organisation > mitosis and meiosis > sister chromatid separation
Child terms with annotated genes: Cell cycle organisation > mitosis and meiosis > sister chromatid separation > cohesin regulator complex > component SMC1/TTN8 (1); Cell cycle organisation > mitosis and meiosis > sister chromatid separation > cohesin regulator complex > component SMC3/TTN7 (1); Cell cycle organisation > mitosis and meiosis > sister chromatid separation > cohesin regulator complex > mitotic-specific Kleisin-type component SCC1 (3); Cell cycle organisation > mitosis and meiosis > sister chromatid separation > cohesin regulator complex > meiotic-specific Kleisin-type component SYN1 (1); Cell cycle organisation > mitosis and meiosis > sister chromatid separation > cohesin regulator complex > component SCC3 (1)
